1965230.3 (emmamglass/ProbioticsAndWomensHealth): Arginine and proline metabolism
Organism: Saezia sanguinis
24 reactions and 27 genes.
The model file names no subsystems; reactions are grouped by the subsystem or pathway that their identifiers have in BiGG, VMH, KEGG or MetaCyc, so a group may be only a fragment of its pathway.
Identifiers like pmut:DPM13_18890 are KEGG genes, often of other species, which seem to stand in for this genome's matching genes.

1. L-erythro-4-Hydroxyglutamate:2-oxoglutarate aminotransferase, EC 2.6.1.1, 2.6.1.23
   (2S,4R)-2-amino-4-hydroxypentanedioate + 2-Oxoglutarate <-> (2R)-2-hydroxy-4-oxopentanedioate + L-Glutamate  (cytosol)
   Genes: pmut:DPM13_18890

2. Amino-Acid N-Acetyltransferase, EC 2.3.1.1
   Acetyl-CoA + L-Glutamate -> CoA + N-Acetyl-L-glutamate + H+  (cytosol)
   Genes: pbh:AAW51_1990 or ral:Rumal_2082 or aex:Astex_3822 or aon:DEH84_13925 or pazo:AYR47_24715

3. ACETYLGLUTKIN-RXN, EC 2.7.2.8
   ATP + N-Acetyl-L-glutamate <-> n-acetylglutamyl-phosphate + ADP  (cytosol)
   Genes: acra:BSY15_2066

4. N-Acetyl-G-Glutamyl-Phosphate Reductase, Irreversible, Mitochondrial, EC 1.2.1.38
   NADPH + H+ + n-acetylglutamyl-phosphate <-> NADP + Phosphate + 2-Acetamido-5-oxopentanoate  (cytosol)
   Genes: aon:DEH84_03145

5. 2-N-acetyl-L-ornithine:2-oxoglutarate 5-aminotransferase, EC 2.6.1.11
   N-Acetylornithine + 2-Oxoglutarate <-> 2-Acetamido-5-oxopentanoate + L-Glutamate  (cytosol)
   Genes: mela:C6568_14350 or bmar:HF888_12755

6. L-Glutamate 5-semialdehyde:NAD+ oxidoreductase, EC 1.2.1.88, 1.5.1.12
   L-Glutamate5-semialdehyde + H2O + NAD <-> NADH + L-Glutamate + 2 H+  (cytosol)
   Genes: bpt:Bpet2655

7. 2-N-acetyl-L-ornithine:L-glutamate N-acetyltransferase, EC 2.3.1.35
   L-Glutamate + N-Acetylornithine <-> Ornithine + N-Acetyl-L-glutamate  (cytosol)
   Genes: aon:DEH84_13925

8. L-Ornithine Ammonia-Lyase (Cyclizing; L-Proline-Forming), EC 4.3.1.12
   Ornithine -> L-Proline + NH3  (cytosol)
   Genes: car:cauri_1343

9. 1-pyrroline-5-carboxylate reductase, EC 1.5.1.2
   NADP + L-Proline <-> NADPH + 2 H+ + 1-Pyrroline-5-carboxylate  (cytosol)
   Genes: xyk:GT347_15170 or aka:TKWG_11425

10. 1-pyrroline-5-carboxylate reductase, EC 1.5.1.2
   NAD + L-Proline <-> NADH + 2 H+ + 1-Pyrroline-5-carboxylate  (cytosol)
   Genes: xyk:GT347_15170 or aka:TKWG_11425

11. Carbamoyl-phosphate:L-ornithine carbamoyltransferase, EC 2.1.3.3
   Ornithine + Carbamoylphosphate -> Phosphate + H+ + Citrulline  (cytosol)
   Genes: rge:RGE_13320

12. N-acetyl-L-citrulline amidohydrolase, EC 3.5.1.16
   N-Acetyl-L-citrulline + H2O <-> Acetate + Citrulline  (cytosol)
   Genes: axo:NH44784_005471

13. 2-N-acetyl-L-ornithine amidohydrolase, EC 3.5.1.14, 3.5.1.16
   H2O + N-Acetylornithine <-> Acetate + Ornithine  (cytosol)
   Genes: axo:NH44784_005471

14. ATP-L-glutamate 5-phosphotransferase, EC 2.7.2.11
   ATP + L-Glutamate <-> ADP + L-Glutamyl 5-phosphate  (cytosol)
   Genes: acin:CBP34_15805

15. Glutamate-5-Semialdehyde Dehydrogenase, Glyoxysome, EC 1.2.1.41
   L-Glutamyl 5-phosphate + NADPH + H+ -> NADP + Phosphate + L-Glutamate5-semialdehyde  (cytosol)
   Genes: dpy:BA022_16280

16. 4-Guanidinobutanamide amidohydrolase, EC 3.5.1.4
   4-Guanidinobutanamide + H2O -> 4-Guanidinobutanoate + NH3  (cytosol)
   Genes: fbt:D770_25305 or vei:Veis_0353 or lagg:B0E33_10030 or cbw:RR42_s0271

17. HPROa, EC 1.5.1.2
   trans-4-Hydroxy-L-proline + NAD <-> 3-Hydroxy-L-1-pyrroline-5-carboxylate + NADH + 2 H+  (cytosol)
   Genes: xyk:GT347_15170 or aka:TKWG_11425

18. L-hydroxyproline dehydrogenase (NADP), EC 1.5.1.2
   NADP + trans-4-Hydroxy-L-proline <-> NADPH + 2 H+ + 3-Hydroxy-L-1-pyrroline-5-carboxylate  (cytosol)
   Genes: xyk:GT347_15170 or aka:TKWG_11425

19. D-Aspartate:2-oxoglutarate aminotransferase, EC 2.6.1.21
   4-Hydroxy-2-oxoglutarate + D-Aspartate <-> Oxaloacetate + 4-Hydroxy-L-glutamate  (cytosol)
   Genes: tau:Tola_0563

20. L-erythro-4-Hydroxyglutamate:NAD+ oxidoreductase, EC 1.5.1.12, 1.5.99.8
   4-Hydroxy-L-glutamate + NADH + 2 H+ <-> L-4-Hydroxyglutamatesemialdehyde + H2O + NAD  (cytosol)
   Genes: bpt:Bpet2655

21. Urea-1-carboxylate amidohydrolase, EC 3.5.1.54
   Allophanate + H2O + 3 H+ -> 2 CO2 + 2 NH3  (cytosol)
   Genes: ndp:E2C04_14660

22. rxn05124, EC 1.4.3.-, 1.4.3.M3
   gamma-L-Glutamylputrescine + H2O + O2 -> gamma-glutamyl-gamma-butyraldehyde + NH3 + H2O2  (cytosol)
   Genes: bac:BamMC406_5161

23. Acetyl-Coa:Putrescine N-Acetyltransferase, EC 2.3.1.57
   Acetyl-CoA + Putrescine -> N-Acetylputrescine + CoA + H+  (cytosol)
   Genes: dic:Dpoa569_002633

24. ARGDC, EC 4.1.1.19
   L-Arginine + H+ <-> Agmatine + CO2  (cytosol)
   Genes: rta:Rta_19500